Phytohormone action > brassinosteroid > perception and signal transduction
Coffea canephora, MapMan bin assignment (PLAZA 5.0)

Identifier: 11.3.2
Parent bin: Phytohormone action > brassinosteroid
Child terms with annotated genes: Phytohormone action > brassinosteroid > perception and signal transduction > receptor complex (12); Phytohormone action > brassinosteroid > perception and signal transduction > protein phosphatase (BSU/BSL) (2); Phytohormone action > brassinosteroid > perception and signal transduction > protein kinase (BIN2) (2); Phytohormone action > brassinosteroid > perception and signal transduction > transcription factor (BES/BZR) (5); Phytohormone action > brassinosteroid > perception and signal transduction > scaffold protein (TTL) (1)

Phytohormone action > brassinosteroid > perception and signal transduction > receptor complex (12):
Cc01_g13600, Cc02_g21820, Cc02_g25990, Cc05_g15800, Cc06_g01920, Cc07_g16580, Cc08_g14670, Cc09_g10570, Cc10_g00770, Cc10_g04260, Cc10_g06160, Cc11_g05620

Phytohormone action > brassinosteroid > perception and signal transduction > protein phosphatase (BSU/BSL) (2):
Cc01_g07810, Cc01_g20060

Phytohormone action > brassinosteroid > perception and signal transduction > protein kinase (BIN2) (2):
Cc02_g15390 Cc05_g08490

Phytohormone action > brassinosteroid > perception and signal transduction > transcription factor (BES/BZR) (5):
- Cc02_g15790
- Cc07_g09100
- Cc06_g00820
- Cc10_g03290
- Cc05_g10900

Phytohormone action > brassinosteroid > perception and signal transduction > scaffold protein (TTL) (1):
Cc05_g11240
